Pathway: Purine metabolism - Ramlibacter tataouinensis
KEGG pathway rta00230
Organism: Ramlibacter tataouinensis (Prokaryotes > Bacteria > Betaproteobacteria > Ramlibacter)
Genes are placed on KEGG's reference pathway by orthology. The organism may not use every step.
Class: Metabolism > Nucleotide metabolism

De novo purine biosynthesis, PRPP + glutamine => IMP (module M00048, complete in this genome)
(1) 5-Phospho-alpha-D-ribose 1-diphosphate + L-Glutamine => 5-Phosphoribosylamine. 5-Phosphoribosylamine + Diphosphate + L-Glutamate <=> L-Glutamine + 5-Phospho-alpha-D-ribose 1-diphosphate + H2O (R01072, EC 2.4.2.14). Catalysed by amidophosphoribosyltransferase: purF (Rta_10690).
(2) 5-Phosphoribosylamine => 5'-Phosphoribosylglycinamide. ATP + 5-Phosphoribosylamine + Glycine <=> ADP + Orthophosphate + 5'-Phosphoribosylglycinamide (R04144, EC 6.3.4.13). Catalysed by phosphoribosylamine---glycine ligase: purD (Rta_21190).
(3) 5'-Phosphoribosylglycinamide => 5'-Phosphoribosyl-N-formylglycinamide. 10-Formyltetrahydrofolate + 5'-Phosphoribosylglycinamide <=> Tetrahydrofolate + 5'-Phosphoribosyl-N-formylglycinamide (R04325, EC 2.1.2.2). Catalysed by phosphoribosylglycinamide formyltransferase 1: purN (Rta_31730).
(4) 5'-Phosphoribosyl-N-formylglycinamide => 2-(Formamido)-N1-(5'-phosphoribosyl)acetamidine. ATP + 5'-Phosphoribosyl-N-formylglycinamide + L-Glutamine + H2O <=> ADP + Orthophosphate + 2-(Formamido)-N1-(5'-phosphoribosyl)acetamidine + L-Glutamate (R04463, EC 6.3.5.3). Catalysed by phosphoribosylformylglycinamidine synthase: purL (Rta_20330).
(5) 2-(Formamido)-N1-(5'-phosphoribosyl)acetamidine => Aminoimidazole ribotide. ATP + 2-(Formamido)-N1-(5'-phosphoribosyl)acetamidine <=> ADP + Orthophosphate + Aminoimidazole ribotide (R04208, EC 6.3.3.1). Catalysed by phosphoribosylformylglycinamidine cyclo-ligase: purM (Rta_27810).
(6) Aminoimidazole ribotide => 5-Carboxyamino-1-(5-phospho-D-ribosyl)imidazole. ATP + Aminoimidazole ribotide + HCO3- <=> ADP + Orthophosphate + 5-Carboxyamino-1-(5-phospho-D-ribosyl)imidazole (R07404, EC 6.3.4.18). Catalysed by 5-(carboxyamino)imidazole ribonucleotide synthase: purK (Rta_36740).
(7) 5-Carboxyamino-1-(5-phospho-D-ribosyl)imidazole <=> 1-(5-Phospho-D-ribosyl)-5-amino-4-imidazolecarboxylate (R07405, EC 5.4.99.18). Catalysed by 5-(carboxyamino)imidazole ribonucleotide mutase: purE (Rta_36750).
(8) 1-(5-Phospho-D-ribosyl)-5-amino-4-imidazolecarboxylate <=> 1-(5'-Phosphoribosyl)-5-amino-4-(N-succinocarboxamide)-imidazole. ATP + 1-(5-Phospho-D-ribosyl)-5-amino-4-imidazolecarboxylate + L-Aspartate <=> ADP + Orthophosphate + 1-(5'-Phosphoribosyl)-5-amino-4-(N-succinocarboxamide)-imidazole (R04591, EC 6.3.2.6). Catalysed by phosphoribosylaminoimidazole-succinocarboxamide synthase: purC (Rta_36790).
(9) 1-(5'-Phosphoribosyl)-5-amino-4-(N-succinocarboxamide)-imidazole <=> 1-(5'-Phosphoribosyl)-5-amino-4-imidazolecarboxamide. 1-(5'-Phosphoribosyl)-5-amino-4-(N-succinocarboxamide)-imidazole <=> Fumarate + 1-(5'-Phosphoribosyl)-5-amino-4-imidazolecarboxamide (R04559, EC 4.3.2.2). Catalysed by adenylosuccinate lyase: purB (Rta_37250).
(10) 1-(5'-Phosphoribosyl)-5-amino-4-imidazolecarboxamide => 1-(5'-Phosphoribosyl)-5-formamido-4-imidazolecarboxamide. 10-Formyltetrahydrofolate + 1-(5'-Phosphoribosyl)-5-amino-4-imidazolecarboxamide <=> Tetrahydrofolate + 1-(5'-Phosphoribosyl)-5-formamido-4-imidazolecarboxamide (R04560, EC 2.1.2.3). Catalysed by phosphoribosylaminoimidazolecarboxamide formyltransferase / IMP cyclohydrolase: purH (Rta_34240).
(11) 1-(5'-Phosphoribosyl)-5-formamido-4-imidazolecarboxamide <=> IMP. IMP + H2O <=> 1-(5'-Phosphoribosyl)-5-formamido-4-imidazolecarboxamide (R01127, EC 3.5.4.10). Catalysed by phosphoribosylaminoimidazolecarboxamide formyltransferase / IMP cyclohydrolase: purH.

Adenine ribonucleotide degradation, AMP => Urate (module M00958, complete in this genome)
(1) AMP => IMP. Reaction R00181. No gene is listed for this step.
(2) IMP => Inosine. IMP + H2O <=> Inosine + Orthophosphate (R01126, EC 3.1.3.5). Catalysed by 5'-nucleotidase: Rta_35070; 5'/3'-nucleotidase: surE (Rta_24430).
(3) From the substrate of step 1: AMP => Adenosine. AMP + H2O <=> Adenosine + Orthophosphate (R00183, EC 3.1.3.5). Catalysed by 5'-nucleotidase: Rta_35070; 5'/3'-nucleotidase: surE.
(4) Adenosine => Inosine. Adenosine + H2O <=> Inosine + Ammonia (R01560, EC 3.5.4.4). Catalysed by purine-nucleoside/S-methyl-5'-thioadenosine phosphorylase / adenosine deaminase: Rta_18080.
(5) Inosine <=> Hypoxanthine. Inosine + Orthophosphate <=> Hypoxanthine + alpha-D-Ribose 1-phosphate (R01863, EC 2.4.2.1). Catalysed by purine-nucleoside/S-methyl-5'-thioadenosine phosphorylase / adenosine deaminase: Rta_18080; purine/pyrimidine-nucleoside phosphorylase: Rta_10610.
(6) Hypoxanthine => Xanthine. Hypoxanthine + NAD+ + H2O <=> Xanthine + NADH + H+ (R01768, EC 1.17.1.4). Catalysed by xanthine dehydrogenase YagR molybdenum-binding subunit: Rta_00250, Rta_03670, yagR (Rta_04780); xanthine dehydrogenase YagS FAD-binding subunit: Rta_00240, Rta_03680, yagS (Rta_04770); xanthine dehydrogenase small subunit: Rta_32380; xanthine dehydrogenase large subunit: Rta_32390; xanthine dehydrogenase YagT iron-sulfur-binding subunit: yagT (Rta_00230), Rta_03690, yagT (Rta_04760).
(7) Xanthine => Urate. Xanthine + NAD+ + H2O <=> Urate + NADH + H+ (R02103, EC 1.17.1.4). Catalysed by xanthine dehydrogenase YagR molybdenum-binding subunit: Rta_00250, Rta_03670, yagR; xanthine dehydrogenase YagS FAD-binding subunit: Rta_00240, Rta_03680, yagS; xanthine dehydrogenase small subunit: Rta_32380; xanthine dehydrogenase large subunit: Rta_32390; xanthine dehydrogenase YagT iron-sulfur-binding subunit: yagT, Rta_03690.

Guanine ribonucleotide biosynthesis, IMP => GDP,GTP (module M00050, complete in this genome)
(1) IMP => Xanthosine 5'-phosphate. IMP + NAD+ + H2O <=> Xanthosine 5'-phosphate + NADH + H+ (R01130, EC 1.1.1.205). Catalysed by IMP dehydrogenase: guaB (Rta_19700).
(2) Xanthosine 5'-phosphate => GMP. ATP + Xanthosine 5'-phosphate + Ammonia <=> AMP + Diphosphate + GMP (R01230, EC 6.3.5.2). Catalysed by GMP synthase (glutamine-hydrolysing): guaA (Rta_19730). Alternatively: ATP + Xanthosine 5'-phosphate + L-Glutamine + H2O <=> AMP + Diphosphate + GMP + L-Glutamate (R01231, EC 6.3.5.2). Catalysed by GMP synthase (glutamine-hydrolysing): guaA.
(3) GMP <=> GDP. ATP + GMP <=> ADP + GDP (R00332, EC 2.7.4.8). Catalysed by guanylate kinase: Rta_31420, gmk (Rta_32980).
(4) GDP <=> GTP. ATP + GDP <=> ADP + GTP (R00330, EC 2.7.4.6). Catalysed by nucleoside-diphosphate kinase: ndk (Rta_18900).

Adenine ribonucleotide biosynthesis, IMP => ADP,ATP (module M00049, complete in this genome)
(1) IMP => N6-(1,2-Dicarboxyethyl)-AMP. GTP + IMP + L-Aspartate <=> GDP + Orthophosphate + N6-(1,2-Dicarboxyethyl)-AMP (R01135, EC 6.3.4.4). Catalysed by adenylosuccinate synthase: purA (Rta_19050).
(2) N6-(1,2-Dicarboxyethyl)-AMP => AMP. N6-(1,2-Dicarboxyethyl)-AMP <=> Fumarate + AMP (R01083, EC 4.3.2.2). Catalysed by adenylosuccinate lyase: purB.
(3) AMP <=> ADP. ATP + AMP <=> 2 ADP (R00127, EC 2.7.4.3). Catalysed by adenylate kinase: adk (Rta_21950).
(4) ADP <=> ATP. ATP + NDP <=> ADP + Nucleoside triphosphate (R00331, EC 2.7.4.6). Catalysed by nucleoside-diphosphate kinase: ndk.

Deoxyribonucleotide biosynthesis, ADP/GDP/CDP/UDP => dATP/dGTP/dCTP/dUTP (module M00053, complete in this genome)
(1) ADP => dADP. dADP + Thioredoxin disulfide + H2O <=> Thioredoxin + ADP (R02017, EC 1.17.4.1). Catalysed by ribonucleoside-diphosphate reductase alpha chain: nrdA (Rta_34530); ribonucleoside-diphosphate reductase beta chain: nrdB (Rta_34540).
(2) dADP <=> dATP. ATP + dADP <=> ADP + dATP (R01137, EC 2.7.4.6). Catalysed by nucleoside-diphosphate kinase: ndk.
(3) New starting compound: GDP => dGDP. dGDP + Thioredoxin disulfide + H2O <=> GDP + Thioredoxin (R02019, EC 1.17.4.1). Catalysed by ribonucleoside-diphosphate reductase alpha chain: nrdA; ribonucleoside-diphosphate reductase beta chain: nrdB.
(4) dGDP <=> dGTP. ATP + dGDP <=> ADP + dGTP (R01857, EC 2.7.4.6). Catalysed by nucleoside-diphosphate kinase: ndk.
(5) New starting compound: CDP => dCDP. dCDP + Thioredoxin disulfide + H2O <=> Thioredoxin + CDP (R02024, EC 1.17.4.1). Catalysed by ribonucleoside-diphosphate reductase alpha chain: nrdA; ribonucleoside-diphosphate reductase beta chain: nrdB.
(6) dCDP => dCTP. ATP + dCDP <=> ADP + dCTP (R02326, EC 2.7.4.6). Catalysed by nucleoside-diphosphate kinase: ndk.
(7) New starting compound: UDP => dUDP. dUDP + Thioredoxin disulfide + H2O <=> Thioredoxin + UDP (R02018, EC 1.17.4.1). Catalysed by ribonucleoside-diphosphate reductase alpha chain: nrdA; ribonucleoside-diphosphate reductase beta chain: nrdB.
(8) dUDP => dUTP. ATP + dUDP <=> ADP + dUTP (R02331, EC 2.7.4.6). Catalysed by nucleoside-diphosphate kinase: ndk.

Guanine ribonucleotide degradation, GMP => Urate (module M00959, complete in this genome)
(1) GMP => Guanosine. GMP + H2O <=> Guanosine + Orthophosphate (R01227, EC 3.1.3.5). Catalysed by 5'-nucleotidase: Rta_35070; 5'/3'-nucleotidase: surE.
(2) Guanosine <=> Guanine. Guanosine + Orthophosphate <=> Guanine + alpha-D-Ribose 1-phosphate (R02147, EC 2.4.2.1). Catalysed by purine-nucleoside/S-methyl-5'-thioadenosine phosphorylase / adenosine deaminase: Rta_18080; purine/pyrimidine-nucleoside phosphorylase: Rta_10610.
(3) Guanine => Xanthine. Guanine + H2O <=> Xanthine + Ammonia (R01676, EC 3.5.4.3). Catalysed by guanine deaminase: guaD (Rta_32210).
(4) Xanthine => Urate. Reaction R02103 (Rta_00250, Rta_03670, yagR, Rta_00240, Rta_03680, yagS, Rta_32380, Rta_32390, yagT, Rta_03690), as in step 7 of module M00958.

Further reactions
- 5-Hydroxyisourate => 5-Hydroxy-2-oxo-4-ureido-2,5-dihydro-1H-imidazole-5-carboxylate. 5-Hydroxyisourate + H2O <=> 5-Hydroxy-2-oxo-4-ureido-2,5-dihydro-1H-imidazole-5-carboxylate (R06601, EC 3.5.2.17). Catalysed by 5-hydroxyisourate hydrolase: Rta_32640.
- (S)-Allantoin <=> Allantoate. (S)-Allantoin + H2O <=> Allantoate (R02425, EC 3.5.2.5). Catalysed by allantoinase: Rta_18440; allantoinase: Rta_32650.
- D-Ribose 5-phosphate => 5-Phospho-alpha-D-ribose 1-diphosphate. ATP + D-Ribose 5-phosphate <=> AMP + 5-Phospho-alpha-D-ribose 1-diphosphate (R01049, EC 2.7.6.1). Catalysed by ribose-phosphate pyrophosphokinase: prs (Rta_33280).
- AMP => Adenine. AMP + H2O <=> Adenine + D-Ribose 5-phosphate (R00182, EC 3.2.2.4). Catalysed by AMP nucleosidase: amn (Rta_34610).
- Adenine => Hypoxanthine. Adenine + H2O <=> Hypoxanthine + Ammonia (R01244, EC 3.5.4.2). Catalysed by adenine deaminase: add (Rta_32240).
- dAMP <=> dADP. ATP + dAMP <=> ADP + dADP (R01547, EC 2.7.4.3). Catalysed by adenylate kinase: adk.
- dAMP <=> Deoxyadenosine. dAMP + H2O <=> Deoxyadenosine + Orthophosphate (R02088, EC 3.1.3.5). Catalysed by 5'-nucleotidase: Rta_35070; 5'/3'-nucleotidase: surE.
- Adenosine <=> AMP. ATP + Adenosine <=> ADP + AMP (R00185, EC 2.7.1.20). Catalysed by adenosine kinase: Rta_10020.
- Adenosine <=> Adenine. Adenosine + Orthophosphate <=> Adenine + alpha-D-Ribose 1-phosphate (R01561, EC 2.4.2.1). Catalysed by purine-nucleoside/S-methyl-5'-thioadenosine phosphorylase / adenosine deaminase: Rta_18080; purine/pyrimidine-nucleoside phosphorylase: Rta_10610.
- Xanthosine 5'-phosphate => Xanthosine. Xanthosine 5'-phosphate + H2O <=> Xanthosine + Orthophosphate (R02719, EC 3.1.3.5). Catalysed by 5'-nucleotidase: Rta_35070; 5'/3'-nucleotidase: surE.
- Xanthosine <=> Xanthine. Xanthosine + Orthophosphate <=> Xanthine + alpha-D-Ribose 1-phosphate (R02297, EC 2.4.2.1). Catalysed by purine/pyrimidine-nucleoside phosphorylase: Rta_10610.
- Urea => HCO3- + Ammonia. Urea + 2 H2O <=> HCO3- + 2 Ammonia (R13420, EC 3.5.1.5). Catalysed by urease subunit alpha: ureC (Rta_32870); urease subunit beta: ureB (Rta_32860); urease subunit gamma: ureA (Rta_32840).
- ATP => 3',5'-Cyclic AMP. ATP <=> 3',5'-Cyclic AMP + Diphosphate (R00089, EC 4.6.1.1). Catalysed by adenylate cyclase: Rta_17850, Rta_25120.
- GMP => IMP. IMP + Ammonia + NADP+ <=> GMP + NADPH + H+ (R01134, EC 1.7.1.7). Catalysed by GMP reductase: guaC (Rta_12740).
- dGTP => dGMP. dGTP + H2O <=> dGMP + Diphosphate (R01855, EC 3.6.1.-). Catalysed by XTP/dITP diphosphohydrolase: Rta_32920.
- dGMP <=> Deoxyguanosine. dGMP + H2O <=> Deoxyguanosine + Orthophosphate (R01968, EC 3.1.3.5). Catalysed by 5'-nucleotidase: Rta_35070; 5'/3'-nucleotidase: surE.
- dGMP <=> dGDP. ATP + dGMP <=> ADP + dGDP (R02090, EC 2.7.4.8). Catalysed by guanylate kinase: Rta_31420, gmk.
- N6-Succino-2-amino-2'-deoxyadenylate => dZMP. N6-Succino-2-amino-2'-deoxyadenylate <=> dZMP + Fumarate (R12851, EC 4.3.2.2). Catalysed by adenylosuccinate lyase: purB.
- dZMP => dZDP. dZMP + ATP <=> dZDP + ADP (R12852, EC 2.7.4.8). Catalysed by guanylate kinase: Rta_31420, gmk.
- dZDP => dZTP. dZDP + ATP <=> dZTP + ADP (R12853, EC 2.7.4.6). Catalysed by nucleoside-diphosphate kinase: ndk.
- dGTP => Deoxyguanosine. dGTP + H2O <=> Deoxyguanosine + Triphosphate (R01856, EC 3.1.5.1). Catalysed by dGTPase: Rta_08040.
- GTP => Guanosine 3'-diphosphate 5'-triphosphate. ATP + GTP <=> AMP + Guanosine 3'-diphosphate 5'-triphosphate (R00429, EC 2.7.6.5). Catalysed by GTP pyrophosphokinase: relA (Rta_17350); GTP diphosphokinase / guanosine-3',5'-bis(diphosphate) 3'-diphosphatase: relA (Rta_33000).
- Guanosine 3'-diphosphate 5'-triphosphate <=> Guanosine 3',5'-bis(diphosphate). Guanosine 3'-diphosphate 5'-triphosphate + H2O <=> Guanosine 3',5'-bis(diphosphate) + Orthophosphate (R03409, EC 3.6.1.11, 3.6.1.40). Catalysed by exopolyphosphatase / guanosine-5'-triphosphate,3'-diphosphate pyrophosphatase: ppx (Rta_23550).
- Guanosine 3',5'-bis(diphosphate) <=> GDP. Guanosine 3',5'-bis(diphosphate) + H2O <=> GDP + Diphosphate (R00336, EC 3.1.7.2). Catalysed by GTP diphosphokinase / guanosine-3',5'-bis(diphosphate) 3'-diphosphatase: relA.
- GTP => 3',5'-Cyclic GMP. GTP <=> 3',5'-Cyclic GMP + Diphosphate (R00434, EC 4.6.1.1). Catalysed by adenylate cyclase: Rta_17850, Rta_25120.
- IDP <=> ITP. ATP + IDP <=> ADP + ITP (R00722, EC 2.7.4.6). Catalysed by nucleoside-diphosphate kinase: ndk.
- ITP => IMP. ITP + H2O <=> IMP + Diphosphate (R00720, EC 3.6.1.66). Catalysed by XTP/dITP diphosphohydrolase: Rta_32920.
- ADP-ribose => D-Ribose 5-phosphate. ADP-ribose + H2O <=> AMP + D-Ribose 5-phosphate (R01054, EC 3.6.1.13, 3.6.1.-). Catalysed by ADP-ribose diphosphatase: Rta_26280.
- XTP => Xanthosine 5'-phosphate. XTP + H2O <=> Xanthosine 5'-phosphate + Diphosphate (R02720, EC 3.6.1.66). Catalysed by XTP/dITP diphosphohydrolase: Rta_32920.
- dIDP <=> dITP. ATP + dIDP <=> ADP + dITP (R03530, EC 2.7.4.6). Catalysed by nucleoside-diphosphate kinase: ndk.
- dITP => 2'-Deoxyinosine 5'-phosphate. dITP + H2O <=> 2'-Deoxyinosine 5'-phosphate + Diphosphate (R03531, EC 3.6.1.66). Catalysed by XTP/dITP diphosphohydrolase: Rta_32920.
- 3'-AMP => Adenosine. 3'-AMP + H2O <=> Adenosine + Orthophosphate (R01562, EC 3.1.3.6). Catalysed by 5'/3'-nucleotidase: surE.
- Guanosine 3'-phosphate => Guanosine. Guanosine 3'-phosphate + H2O <=> Guanosine + Orthophosphate (R02148, EC 3.1.3.6). Catalysed by 5'/3'-nucleotidase: surE.
- Sulfate => Adenylyl sulfate. ATP + Sulfate <=> Diphosphate + Adenylyl sulfate (R00529, EC 2.7.7.4). Catalysed by sulfate adenylyltransferase subunit 1: cysN (Rta_22640); sulfate adenylyltransferase subunit 2: cysD (Rta_22630).

Modules complete in this genome
- De novo purine biosynthesis, PRPP + glutamine => IMP (M00048)
- Adenine ribonucleotide biosynthesis, IMP => ADP,ATP (M00049)
- Guanine ribonucleotide biosynthesis, IMP => GDP,GTP (M00050)
- Deoxyribonucleotide biosynthesis, ADP/GDP/CDP/UDP => dATP/dGTP/dCTP/dUTP (M00053)
- PRPP biosynthesis, ribose-5P => PRPP (M00005)
- Guanine ribonucleotide degradation, GMP => Urate (M00959)
- Adenine ribonucleotide degradation, AMP => Urate (M00958)
